L-serine biosynthesis in Aliivibrio fischeri ES114

Class: Amino-acid biosynthesis. Proteins placed by automatic annotation (unreviewed entries).

Sub-pathway: L-serine from 3-phospho-D-glycerate
Step 1 of 3: phosphoglycerate dehydrogenase (EC 1.1.1.95); 2-oxoglutarate reductase (EC 1.1.1.399). Genes: serA (VF_2106, Q5E2Z5)
  (2R)-3-phosphoglycerate + NAD(+) = 3-phosphooxypyruvate + NADH + H(+) [RHEA:12641]
  (R)-2-hydroxyglutarate + NAD(+) = 2-oxoglutarate + NADH + H(+) [RHEA:49612]
Step 3 of 3: phosphoserine phosphatase (EC 3.1.3.3). Genes: serB (VF_0509, Q5E7J2)
  O-phospho-L-serine + H2O = L-serine + phosphate [RHEA:21208]
  O-phospho-D-serine + H2O = D-serine + phosphate [RHEA:24873]
